A KEGG organism pathway
Organism: Aquipseudomonas alcaligenes (Prokaryotes > Bacteria > other Gammaproteobacteria > Aquipseudomonas)
Genes are placed on KEGG's reference pathway by orthology. The organism may not use every step.
Only part of this genome's gene assignments is listed here.

## Reactions
L-Tyrosine <=> 3-(4-Hydroxyphenyl)pyruvate. L-Tyrosine + 2-Oxoglutarate <=> 3-(4-Hydroxyphenyl)pyruvate + L-Glutamate (R00734, EC 2.6.1.1, 2.6.1.57, 2.6.1.9). Catalysed by aspartate aminotransferase: A0T30_14760; histidinol-phosphate aminotransferase: A0T30_05695, A0T30_15200; aromatic-amino-acid transaminase: A0T30_09330.
Prephenate => 3-(4-Hydroxyphenyl)pyruvate. Prephenate + NAD+ <=> 3-(4-Hydroxyphenyl)pyruvate + CO2 + NADH + H+ (R01728, EC 1.3.1.12). Catalysed by cyclohexadieny/prephenate dehydrogenase / 3-phosphoshikimate 1-carboxyvinyltransferase: A0T30_15195.

This pathway is Novobiocin biosynthesis - Aquipseudomonas alcaligenes.
KEGG pathway palc00401
Class: Metabolism > Biosynthesis of other secondary metabolites
